MapMan bin: Solute transport > channels > CorA family
Species: Triticum dicoccoides
Database: MapMan bin assignment (PLAZA 5.0)
Identifier: 24.3.3
Parent bin: Solute transport > channels
Child terms with annotated genes: Solute transport > channels > CorA family > metal cation transporter (MRS/MGT) (14); Solute transport > channels > CorA family > metal cation transporter (CorA) (6)

Solute transport > channels > CorA family > metal cation transporter (MRS/MGT) (14):
- LOC119269732 (magnesium transporter MRS2-E-like)
- LOC119337667 (magnesium transporter MRS2-B-like)
- LOC119355616 (magnesium transporter MRS2-C-like)
- TRIDC1AG031000
- TRIDC1BG036470
- TRIDC2BG054950
- TRIDC3AG058810
- TRIDC3BG061210
- TRIDC3BG065940
- TRIDC4AG044250
- TRIDC4BG004690
- TRIDC5AG055880
- TRIDC5BG059890
- TRIDC7AG070970

Solute transport > channels > CorA family > metal cation transporter (CorA) (6):
- LOC119268577 (uncharacterized LOC119268577)
- LOC119276471 (uncharacterized LOC119276471)
- TRIDC3AG032190
- TRIDC3BG036720
- TRIDC7AG043310
- TRIDC7BG034580
